Organism: Gordonia effusa NBRC 100432. Proteins placed by automatic annotation (unreviewed entries).

Sub-pathway: S-adenosyl-L-methionine from L-methionine
Step 1 of 1: methionine adenosyltransferase (EC 2.5.1.6). Genes: metK (GOEFS_049_00350, H0QZG3)
  L-methionine + ATP + H2O = S-adenosyl-L-methionine + phosphate + diphosphate [RHEA:21080]

Pathway: S-adenosyl-L-methionine biosynthesis (amino-acid biosynthesis) in Gordonia effusa NBRC 100432.
